Phenylalanine metabolism - Methanimicrococcus hongohii
KEGG pathway mehf00360
Organism: Methanimicrococcus hongohii (Prokaryotes > Archaea > Methanobacteriota > Methanimicrococcus)
Projected from a reference pathway through KEGG orthologs, so not all of it need apply to this organism.
Only part of this genome's gene assignments is listed here.
Class: Metabolism > Amino acid metabolism

## Reactions
  Phenylacetic acid => Phenylacetyl-CoA. ATP + Phenylacetic acid + CoA <=> AMP + Diphosphate + Phenylacetyl-CoA (R02539, EC 6.2.1.30). Catalysed by phenylacetate-CoA ligase: MmiHf6_03020, MmiHf6_14680.
  Phenylpyruvate <=> L-Phenylalanine. L-Phenylalanine + 2-Oxoglutarate <=> Phenylpyruvate + L-Glutamate (R00694, EC 2.6.1.1, 2.6.1.9). Catalysed by aspartate aminotransferase: aspC_1 (MmiHf6_03360), aspC_2 (MmiHf6_07040); histidinol-phosphate aminotransferase: hisC_1 (MmiHf6_09700).
